KBase model GCF_000801315.1: Fatty acid biosynthesis
Organism: Hymenobacter radioresistens
29 reactions and 24 genes.
The model file names no subsystems; reactions are grouped by the subsystem or pathway that their identifiers have in BiGG, VMH, KEGG or MetaCyc, so a group may be only a fragment of its pathway.

- ATP + H2CO3 + Holo-[carboxylase] <=> ADP + Phosphate + H+ + Carboxybiotin-carboxyl-carrier protein in the cytosol. biotin-carboxyl-carrier-protein:carbon-dioxide ligase (ADP-forming) (EC 6.3.4.14), encoded by PK28_RS11305 and PK28_RS11310.
- NADH + 2 H+ + (2E)-Dodecenoyl-[acp] => NAD + Dodecanoyl-ACP in the cytosol. Dodecanoyl-[acyl-carrier protein]:malonyl-CoA C-acyltransferase(decarboxylating, oxoacyl- and enoyl-reducing) (EC 1.3.1.9, 2.3.1.86), encoded by PK28_RS05960.
- Dodecanoyl-ACP + Malonyl-acyl-carrierprotein- => CO2 + 3-oxotetradecanoyl-acp + ACP in the cytosol. dodecanoyl-[acyl-carrier-protein]:malonyl-[acyl-carrier-protein] C-acyltransferase (decarboxylating) (EC 2.3.1.179, 2.3.1.180, 2.3.1.41), encoded by PK28_RS05570 and PK28_RS12535 and PK28_RS03035 and PK28_RS15290 and PK28_RS09725.
- NADP + HMA <=> NADPH + 3-oxotetradecanoyl-acp in the cytosol. (3R)-3-Hydroxytetradecanoyl-[acyl-carrier-protein]:NADP+ oxidoreductase (EC 1.1.1.100, 2.3.1.85, 2.3.1.86), encoded by PK28_RS00745 and PK28_RS01435 and PK28_RS08280 and PK28_RS15145 and PK28_RS07645 and PK28_RS11475 and PK28_RS02670 and PK28_RS06560 and PK28_RS06535 and PK28_RS00865 and PK28_RS12365 and PK28_RS12815.
- CoA + H+ + hexadecanoyl-acp <=> Palmitoyl-CoA + ACP in the cytosol. [Acyl-carrier-protein] acetyltransferase, encoded by PK28_RS06995.
- H+ + Malonyl-CoA + ACP <=> CoA + Malonyl-acyl-carrierprotein- in the cytosol. Malonyl-CoA:[acyl-carrier-protein] S-malonyltransferase (EC 2.3.1.39, 2.3.1.85, 2.3.1.86), encoded by PK28_RS06995.
- Butyryl-ACP + Malonyl-acyl-carrierprotein- => CO2 + 3-Oxohexanoyl-[acp] + ACP in the cytosol. butyryl-[acyl-carrier protein]:malonyl-[acyl-carrier-protein] C-acyltransferase (decarboxylating) (EC 2.3.1.179, 2.3.1.180, 2.3.1.41), encoded by PK28_RS05570 and PK28_RS12535 and PK28_RS03035 and PK28_RS15290 and PK28_RS09725.
- NADP + D-3-Hydroxyhexanoyl-[acp] <=> NADPH + 3-Oxohexanoyl-[acp] in the cytosol. (3R)-3-Hydroxyhexanoyl-[acyl-carrier-protein]:NADP+ oxidoreductase (EC 1.1.1.100, 2.3.1.85, 2.3.1.86), encoded by PK28_RS00745 and PK28_RS01435 and PK28_RS08280 and PK28_RS15145 and PK28_RS07645 and PK28_RS11475 and PK28_RS02670 and PK28_RS06560 and PK28_RS06535 and PK28_RS00865 and PK28_RS12365 and PK28_RS12815.
- Acetyl-CoA + ACP <=> CoA + Acetyl-ACP in the cytosol. acetyl-CoA:[acyl-carrier-protein] S-acetyltransferase (EC 2.3.1.179, 2.3.1.180, 2.3.1.38), encoded by PK28_RS05570 and PK28_RS12535 and PK28_RS03035 and PK28_RS15290 and PK28_RS09725.
- Malonyl-acyl-carrierprotein- + Acetyl-ACP => CO2 + Acetoacetyl-ACP + ACP in the cytosol. Acyl-[acyl-carrier-protein]:malonyl-[acyl-carrier-protein] C-acyltransferase (decarboxylating) (EC 2.3.1.179, 2.3.1.180, 2.3.1.41), encoded by PK28_RS05570 and PK28_RS12535 and PK28_RS03035 and PK28_RS15290 and PK28_RS09725.
- NADP + (R)-3-Hydroxybutanoyl-[acyl-carrier protein] <=> NADPH + Acetoacetyl-ACP in the cytosol. (3R)-3-Hydroxybutanoyl-[acyl-carrier protein]:NADP+ oxidoreductase (EC 1.1.1.100, 2.3.1.85, 2.3.1.86), encoded by PK28_RS00745 and PK28_RS01435 and PK28_RS08280 and PK28_RS15145 and PK28_RS07645 and PK28_RS11475 and PK28_RS02670 and PK28_RS06560 and PK28_RS06535 and PK28_RS00865 and PK28_RS12365 and PK28_RS12815.
- H2O + 2 NADP + CO2 + Myristoyl-ACP + ACP => 2 NADPH + 2 H+ + Dodecanoyl-ACP + Malonyl-acyl-carrierprotein- in the cytosol. fatty-acyl-ACP synthase (n-C14:0ACP), mitochondrial, no gene assigned.
- H+ + Hexanoyl-ACP + Malonyl-acyl-carrierprotein- => CO2 + 3-oxooctanoyl-acp + ACP in the cytosol. hexanoyl-[acyl-carrier protein]:malonyl-[acyl-carrier-protein] C-acyltransferase (decarboxylating) (EC 2.3.1.179, 2.3.1.180, 2.3.1.41), encoded by PK28_RS05570 and PK28_RS12535 and PK28_RS03035 and PK28_RS15290 and PK28_RS09725.
- NADP + (R)-3-Hydroxyoctanoyl-[acyl-carrier protein] <=> NADPH + H+ + 3-oxooctanoyl-acp in the cytosol. (3R)-3-Hydroxyoctanoyl-[acyl-carrier-protein]:NADP+ oxidoreductase (EC 1.1.1.100, 2.3.1.85, 2.3.1.86), encoded by PK28_RS01435 and PK28_RS00745 and PK28_RS08280 and PK28_RS15145 and PK28_RS07645 and PK28_RS11475 and PK28_RS02670 and PK28_RS06560 and PK28_RS06535 and PK28_RS00865 and PK28_RS12365 and PK28_RS12815.
- Decanoyl-ACP + Malonyl-acyl-carrierprotein- => CO2 + 3-oxododecanoyl-acp + ACP in the cytosol. Decanoyl-[acyl-carrier protein]:malonyl-[acyl-carrier-protein] C-acyltransferase (decarboxylating) (EC 2.3.1.179, 2.3.1.180, 2.3.1.41), encoded by PK28_RS05570 and PK28_RS12535 and PK28_RS03035 and PK28_RS15290 and PK28_RS09725.
- NADP + D-3-Hydroxydodecanoyl-[acp] <=> NADPH + 3-oxododecanoyl-acp in the cytosol. (3R)-3-Hydroxydodecanoyl-[acyl-carrier-protein]:NADP+ oxidoreductase (EC 1.1.1.100, 2.3.1.85, 2.3.1.86), encoded by PK28_RS00745 and PK28_RS01435 and PK28_RS08280 and PK28_RS15145 and PK28_RS07645 and PK28_RS11475 and PK28_RS02670 and PK28_RS06560 and PK28_RS06535 and PK28_RS00865 and PK28_RS12365 and PK28_RS12815.
- Myristoyl-ACP + Malonyl-acyl-carrierprotein- => CO2 + 3-oxohexadecanoyl-acp + ACP in the cytosol. Tetradecanoyl-[acyl-carrier protein]:malonyl-[acyl-carrier-protein] C-acyltransferase (decarboxylating) (EC 2.3.1.179, 2.3.1.180, 2.3.1.41), encoded by PK28_RS05570 and PK28_RS12535 and PK28_RS03035 and PK28_RS15290 and PK28_RS09725.
- NADP + R-3-hydroxypalmitoyl-acyl-carrierprotein- <=> NADPH + 3-oxohexadecanoyl-acp in the cytosol. (3R)-3-Hydroxypalmitoyl-[acyl-carrier-protein]:NADP+ oxidoreductase (EC 1.1.1.100, 2.3.1.85, 2.3.1.86), encoded by PK28_RS00745 and PK28_RS01435 and PK28_RS08280 and PK28_RS15145 and PK28_RS07645 and PK28_RS11475 and PK28_RS02670 and PK28_RS06560 and PK28_RS06535 and PK28_RS00865 and PK28_RS12365 and PK28_RS12815.
- Octanoyl-ACP + Malonyl-acyl-carrierprotein- => CO2 + 3-oxodecanoyl-acp + ACP in the cytosol. Octanoyl-[acyl-carrier protein]:malonyl-[acyl-carrier-protein] C-acyltransferase (decarboxylating) (EC 2.3.1.179, 2.3.1.180, 2.3.1.41), encoded by PK28_RS05570 and PK28_RS12535 and PK28_RS03035 and PK28_RS15290 and PK28_RS09725.
- NADP + (R)-3-Hydroxydecanoyl-[acyl-carrier protein] <=> NADPH + H+ + 3-oxodecanoyl-acp in the cytosol. (3R)-3-Hydroxydecanoyl-[acyl-carrier-protein]:NADP+ oxidoreductase (EC 1.1.1.100, 2.3.1.85, 2.3.1.86), encoded by PK28_RS00745 and PK28_RS01435 and PK28_RS08280 and PK28_RS15145 and PK28_RS07645 and PK28_RS11475 and PK28_RS02670 and PK28_RS06560 and PK28_RS06535 and PK28_RS00865 and PK28_RS12365 and PK28_RS12815.
- NADH + 2 H+ + (2E)-Decenoyl-[acp] => NAD + Decanoyl-ACP in the cytosol. Decanoyl-[acyl-carrier protein]:malonyl-CoA C-acyltransferase(decarboxylating, oxoacyl- and enoyl-reducing) (EC 1.3.1.9, 2.3.1.86), encoded by PK28_RS05960.
- NADH + 2 H+ + But-2-enoyl-[acyl-carrier protein] => NAD + Butyryl-ACP in the cytosol. Butyryl-[acyl-carrier protein]:malonyl-CoA C-acyltransferase(decarboxylating, oxoacyl- and enoyl-reducing) (EC 1.3.1.9, 2.3.1.86), encoded by PK28_RS05960.
- NADH + H+ + (2E)-Octadecenoyl-[acp] <=> NAD + Stearoyl-[acyl-carrier protein] in the cytosol. rxn07579 (EC 1.3.1.-, 1.3.1.9), encoded by PK28_RS05960.
- ATP + CoA + hexadecenoate => PPi + AMP + Hexadecenoyl-CoA in the cytosol. fatty-acid--CoA ligase (hexadecenoate), peroxisomal, encoded by PK28_RS07300 and PK28_RS03825 and PK28_RS07295.
- NADH + H+ + (2E)-Octenoyl-[acp] => NAD + Octanoyl-ACP in the cytosol. Octanoyl-[acyl-carrier protein]:malonyl-CoA C-acyltransferase(decarboxylating, oxoacyl- and enoyl-reducing) (EC 1.3.1.9, 2.3.1.86), encoded by PK28_RS05960.
- ATP + CoA + Palmitate => PPi + AMP + H+ + Palmitoyl-CoA in the cytosol. Palmitate:CoA ligase (AMP-forming) (EC 6.2.1.3), encoded by PK28_RS07300 and PK28_RS03825 and PK28_RS07295.
- NADH + H+ + (2E)-Hexadecenoyl-[acp] => NAD + hexadecanoyl-acp in the cytosol. Hexadecanoyl-[acyl-carrier protein]:malonyl-CoA C-acyltransferase(decarboxylating, oxoacyl- and enoyl-reducing) (EC 1.3.1.9, 2.3.1.86), encoded by PK28_RS05960.
- NADH + 2 H+ + (2E)-Tetradecenoyl-[acp] => NAD + Myristoyl-ACP in the cytosol. Tetradecanoyl-[acyl-carrier protein]:malonyl-CoA C-acyltransferase(decarboxylating, oxoacyl- and enoyl-reducing) (EC 1.3.1.9, 2.3.1.86), encoded by PK28_RS05960.
- NADH + H+ + (2E)-Hexenoyl-[acp] => NAD + Hexanoyl-ACP in the cytosol. Hexanoyl-[acyl-carrier protein]:malonyl-CoA C-acyltransferase(decarboxylating, oxoacyl- and enoyl-reducing) (EC 1.3.1.9, 2.3.1.86), encoded by PK28_RS05960.